One subsystem of Gut microbiome atlas model msp_1153, a genome-scale metabolic model of Dialister sp. UBA1703 (metagenomic species pangenome msp_1153): 11 reactions.
The model file names no subsystems; reactions are grouped by the subsystem or pathway that their identifiers have in BiGG, VMH, KEGG or MetaCyc, so a group may be only a fragment of its pathway.

1. ATP:D-ribose 5-phosphotransferase, EC 2.7.1.15
   ATP + D-Ribose => ADP + ribose-5-phosphate  (cytosol)

2. ATP:D-ribose-5-phosphate pyrophosphotransferase, EC 2.7.6.1
   ATP + ribose-5-phosphate => AMP + PRPP  (cytosol)

3. D-Ribose-5-phosphate ketol-isomerase, EC 5.3.1.6
   ribose-5-phosphate <=> D-Ribulose5-phosphate  (cytosol)

4. D-Ribulose-5-phosphate 3-epimerase, EC 5.1.3.1
   D-Ribulose5-phosphate <=> D-Xylulose5-phosphate  (cytosol)

5. D-Ribose 1,5-phosphomutase, EC 5.4.2.2, 5.4.2.7
   Ribose 1-phosphate <=> ribose-5-phosphate  (cytosol)

6. 2-Deoxy-D-ribose-5-phosphate acetaldehyde-lyase, EC 4.1.2.4
   deoxyribose-5-phosphate <=> Acetaldehyde + Glyceraldehyde3-phosphate  (cytosol)

7. Sedoheptulose-7-phosphate:D-glyceraldehyde-3-phosphate, EC 2.2.1.1
   Glyceraldehyde3-phosphate + Sedoheptulose7-phosphate => ribose-5-phosphate + D-Xylulose5-phosphate  (cytosol)

8. Sedoheptulose-7-phosphate:D-glyceraldehyde-3-phosphate, EC 2.2.1.2
   Glyceraldehyde3-phosphate + Sedoheptulose7-phosphate <=> D-fructose-6-phosphate + D-Erythrose4-phosphate  (cytosol)

9. D-gluconate:NADP+ oxidoreductase, EC 1.1.1.215
   NADPH + H+ + 2-Dehydro-D-gluconate => NADP + GLCN  (cytosol)

10. Deoxyribokinase, EC 2.7.1.15
   ADP + deoxyribose-5-phosphate <=> ATP + Thyminose  (cytosol)

11. glycerate kinase, EC 2.7.1.31
   ATP + Glycerate => ADP + 2-Phospho-D-glycerate  (cytosol)

Subsystem: Pentose phosphate pathway